One subsystem of EMBL GEMs Vibrio ostreicida UCD KL16, a genome-scale metabolic model of Vibrio ostreicida UCD KL16: 16 reactions and 15 genes.
The model file names no subsystems; reactions are grouped by the subsystem or pathway that their identifiers have in BiGG, VMH, KEGG or MetaCyc, so a group may be only a fragment of its pathway.

reaction | equation | compartment | EC | gene rule | PMID
Dihydroxy-acid dehydratase (2,3-dihydroxy-3-methylbutanoate) | (R)-2,3-Dihydroxy-3-methylbutanoate => 3-Methyl-2-oxobutanoate + H2O | cytosol | 4.2.1.9 | WP_076590413.1 or WP_076590470.1 | -
2-isopropylmalate synthase | 3-Methyl-2-oxobutanoate + Acetyl-CoA + H2O => 3-Carboxy-3-hydroxy-4-methylpentanoate + Coenzyme A + H+ | cytosol | 2.3.3.13 | WP_076589944.1 | -
2-isopropylmalate hydratase | 2-Isopropylmaleate + H2O <=> 3-Carboxy-3-hydroxy-4-methylpentanoate | cytosol | 4.2.1.33 | WP_076589936.1 and WP_076589939.1 | -
Valine transaminase | 2-Oxoglutarate + L-Valine <=> 3-Methyl-2-oxobutanoate + L-Glutamate | cytosol | 2.6.1.6 | WP_076590469.1 | -
Valine-pyruvate aminotransferase | 3-Methyl-2-oxobutanoate + L-Alanine => Pyruvate + L-Valine | cytosol | 2.6.1.66 | WP_076590477.1 | -
2-aceto-2-hydroxybutanoate synthase | 2-Oxobutanoate + H+ + Pyruvate => (S)-2-Aceto-2-hydroxybutanoate + CO2 | cytosol | 2.2.1.6 | (WP_076589956.1 and WP_076589957.1) or (WP_076590467.1 and WP_076590468.1) | -
Ketol-acid reductoisomerase (2-Acetolactate) | (S)-2-Aceto-2-hydroxybutanoate + H+ + Nicotinamide adenine dinucleotide phosphate - reduced <=> (R)-2,3-Dihydroxy-3-methylpentanoate + Nicotinamide adenine dinucleotide phosphate | cytosol | 1.1.1.86 | WP_076590246.1 | -
Dihydroxy-acid dehydratase (2,3-dihydroxy-3-methylpentanoate) | (R)-2,3-Dihydroxy-3-methylpentanoate => (S)-3-Methyl-2-oxopentanoate + H2O | cytosol | 4.2.1.9 | WP_076590413.1 or WP_076590470.1 | -
Isoleucine transaminase | 2-Oxoglutarate + L-Isoleucine <=> (S)-3-Methyl-2-oxopentanoate + L-Glutamate | cytosol | 2.6.1.42 | WP_076590469.1 | -
Leucine transaminase (irreversible) | 4-Methyl-2-oxopentanoate + L-Glutamate => 2-Oxoglutarate + L-Leucine | cytosol | 2.6.1.67 | WP_076590469.1 | -
Acetolactate synthase | H+ + 2 Pyruvate => (S)-2-Acetolactate + CO2 | cytosol | 2.2.1.6 | (WP_076589956.1 and WP_076589957.1) or (WP_076590467.1 and WP_076590468.1) | -
Ketol-acid reductoisomerase (2,3-dihydroxy-3-methylbutanoate) | (R)-2,3-Dihydroxy-3-methylbutanoate + Nicotinamide adenine dinucleotide phosphate <=> (S)-2-Acetolactate + H+ + Nicotinamide adenine dinucleotide phosphate - reduced | cytosol | 1.1.1.86 | WP_076590246.1 | -
3-isopropylmalate dehydrogenase | 3-Carboxy-2-hydroxy-4-methylpentanoate + Nicotinamide adenine dinucleotide => 3-Carboxy-4-methyl-2-oxopentanoate + H+ + Nicotinamide adenine dinucleotide - reduced | cytosol | 1.1.1.85 | WP_076589942.1 | -
2-Oxo-4-methyl-3-carboxypentanoate decarboxylation | 3-Carboxy-4-methyl-2-oxopentanoate + H+ => 4-Methyl-2-oxopentanoate + CO2 | cytosol | 1.1.1.85 | WP_076589942.1 (can also be spontaneous) | -
3-isopropylmalate dehydratase | 3-Carboxy-2-hydroxy-4-methylpentanoate <=> 2-Isopropylmaleate + H2O | cytosol | 4.2.1.33 | WP_076589936.1 and WP_076589939.1 | -
L-threonine deaminase | L-Threonine => 2-Oxobutanoate + Ammonium | cytosol | 4.3.1.19 | WP_076589390.1 or WP_076590471.1 | -

Genes: WP_076589956.1, WP_076589957.1, WP_076590467.1, WP_076590468.1, WP_076590413.1, WP_076590470.1, WP_076590469.1, WP_076589942.1, WP_076589936.1, WP_076589939.1, WP_076589944.1, WP_076590246.1, WP_076589390.1, WP_076590471.1, WP_076590477.1

Subsystem: Valine, leucine, and isoleucine metabolism